MapMan bin: Carbohydrate metabolism > nucleotide sugar biosynthesis > UDP-D-glucose 4-epimerase
Species: Spirodela polyrhiza
Database: MapMan bin assignment (MapMan store resource 545)
Identifier: 3.13.8
Parent bin: Carbohydrate metabolism > nucleotide sugar biosynthesis

Genes assigned to this bin (2):
- spipo0g0072300
- spipo18g0016400
